Pathway: Fructose and mannose metabolism - Streptomyces spinosirectus
KEGG pathway sspn00051
Organism: Streptomyces spinosirectus (Prokaryotes > Bacteria > Actinomycetota > Streptomyces)
The steps and any description are KEGG's general ones. This genome's genes are matched to them by orthology.
Class: Metabolism > Carbohydrate metabolism

GDP-Man biosynthesis, Fru-6P => GDP-Man (module M01000, complete in this genome):
(1) D-Fructose 6-phosphate <=> D-Mannose 6-phosphate. D-Mannose 6-phosphate <=> D-Fructose 6-phosphate (R00772, EC 5.3.1.8). Catalysed by mannose-6-phosphate isomerase: manA (LXH13_24620).
(2) D-Mannose 6-phosphate <=> D-Mannose 1-phosphate (R01818, EC 5.4.2.8). Catalysed by phosphomannomutase: LXH13_16230, LXH13_24605; mannose-1-phosphate guanylyltransferase / phosphomannomutase: LXH13_06810.
(3) D-Mannose 1-phosphate => GDP-mannose. GTP + D-Mannose 1-phosphate <=> Diphosphate + GDP-mannose (R00885, EC 2.7.7.13). Catalysed by mannose-1-phosphate guanylyltransferase: LXH13_24550; mannose-1-phosphate guanylyltransferase / phosphomannomutase: LXH13_06810.

Further reactions:
- D-Fructose => D-Fructose 6-phosphate. ATP + D-Fructose <=> ADP + D-Fructose 6-phosphate (R00760, EC 2.7.1.4). Catalysed by fructokinase: LXH13_10155.
- D-Fructose 6-phosphate => D-Fructose 1,6-bisphosphate. ATP + D-Fructose 6-phosphate <=> ADP + D-Fructose 1,6-bisphosphate (R00756, EC 2.7.1.11). Catalysed by ATP-dependent phosphofructokinase / diphosphate-dependent phosphofructokinase: LXH13_11155, LXH13_27385, LXH13_36765, LXH13_05520.
- D-Fructose 1,6-bisphosphate => D-Fructose 6-phosphate. D-Fructose 1,6-bisphosphate + H2O <=> D-Fructose 6-phosphate + Orthophosphate (R00762, EC 3.1.3.11). Catalysed by fructose-1,6-bisphosphatase II: glpX (LXH13_25700).
- D-Fructose 6-phosphate <=> D-Fructose 1,6-bisphosphate. Diphosphate + D-Fructose 6-phosphate <=> Orthophosphate + D-Fructose 1,6-bisphosphate (R00764, EC 2.7.1.90). Catalysed by ATP-dependent phosphofructokinase / diphosphate-dependent phosphofructokinase: LXH13_11155, LXH13_27385, LXH13_36765, LXH13_05520.
- D-Fructose 1,6-bisphosphate <=> D-Glyceraldehyde 3-phosphate. D-Fructose 1,6-bisphosphate <=> Glycerone phosphate + D-Glyceraldehyde 3-phosphate (R01068, EC 4.1.2.13). Catalysed by fructose-bisphosphate aldolase, class II: fbaA (LXH13_19720), LXH13_03745.
- D-Glyceraldehyde 3-phosphate <=> Glycerone phosphate (R01015, EC 5.3.1.1). Catalysed by triosephosphate isomerase (TIM): tpiA (LXH13_10110).
- D-Fructose 1-phosphate <=> Glycerone phosphate + D-Glyceraldehyde (R02568, EC 4.1.2.13). Catalysed by fructose-bisphosphate aldolase, class II: fbaA, LXH13_03745.
- D-Fructose 1-phosphate => D-Fructose 1,6-bisphosphate. ATP + D-Fructose 1-phosphate <=> ADP + D-Fructose 1,6-bisphosphate (R13203, EC 2.7.1.56). Catalysed by 1-phosphofructokinase: pfkB (LXH13_23690).
- D-Fructose => D-Fructose 1-phosphate. Protein N(pi)-phospho-L-histidine + D-Fructose <=> Protein histidine + D-Fructose 1-phosphate (R03232, EC 2.7.1.202). Catalysed by fructose PTS system EIIBC or EIIC component: LXH13_23695.
- L-Rhamnose <=> L-Rhamnulose (R02437, EC 5.3.1.14). Catalysed by L-rhamnose isomerase / sugar isomerase: rhaI (LXH13_35565).
- L-Rhamnulose => L-Rhamnulose 1-phosphate. ATP + L-Rhamnulose <=> ADP + L-Rhamnulose 1-phosphate (R03014, EC 2.7.1.5). Catalysed by rhamnulokinase: LXH13_35555.
- alpha-D-Glucose <=> D-Fructose (R00878, EC 5.3.1.5). Catalysed by xylose isomerase: xylA (LXH13_04955).
- D-Sorbitol => alpha-D-Glucose. D-Sorbitol + Oxygen <=> alpha-D-Glucose + Hydrogen peroxide (R11620, EC 1.1.3.41). Catalysed by alditol oxidase: LXH13_31015.
- L-Fuculose 1-phosphate => (S)-Lactaldehyde + Glycerone phosphate. L-Fuculose 1-phosphate <=> Glycerone phosphate + (S)-Lactaldehyde (R02262, EC 4.1.2.17). Catalysed by L-fuculose-phosphate aldolase: LXH13_09500, LXH13_04545.
- D-Allose 6-phosphate <=> D-Allulose 6-phosphate (R09030, EC 5.3.1.6). Catalysed by ribose 5-phosphate isomerase B: LXH13_14575, rpiB (LXH13_02845), LXH13_03725.
- L-Fucose => L-Fucono-1,5-lactone. L-Fucose + NAD+ <=> L-Fucono-1,5-lactone + NADH + H+ (R08926, EC 1.1.1.122). Catalysed by D-threo-aldose 1-dehydrogenase: LXH13_34445.
- L-Fucono-1,5-lactone => L-Fuconate. L-Fucono-1,5-lactone + H2O <=> L-Fuconate (R10689, EC 3.1.1.120). Catalysed by L-fucono-1,5-lactonase: LXH13_34455.
- L-Fuconate => 2-Dehydro-3-deoxy-L-fuconate. L-Fuconate <=> 2-Dehydro-3-deoxy-L-fuconate + H2O (R03688, EC 4.2.1.68). Catalysed by L-fuconate dehydratase: LXH13_34435.
- D-Mannitol 1-phosphate <=> Mannitol. D-Mannitol 1-phosphate + H2O <=> Mannitol + Orthophosphate (R02167, EC 3.1.3.22). Catalysed by mannitol-1-/sugar-/sorbitol-6-phosphatase: LXH13_07755, LXH13_12690.

Modules complete in this genome:
- GDP-Man biosynthesis, Fru-6P => GDP-Man (M01000)
